A KEGG organism pathway
Organism: Contarinia nasturtii (swede midge) (Eukaryotes > Animals > Insects > Diptera)
Genes are placed on KEGG's reference pathway by orthology. The organism may not use every step.

[Reaction sequence 1]
1. L-Tyrosine <=> 3-(4-Hydroxyphenyl)pyruvate. L-Tyrosine + 2-Oxoglutarate <=> 3-(4-Hydroxyphenyl)pyruvate + L-Glutamate (R00734, EC 2.6.1.1, 2.6.1.5). Catalysed by tyrosine aminotransferase: Tat (116347620); aspartate aminotransferase, cytoplasmic: 116341697, Got1 (116349851); aspartate aminotransferase, mitochondrial: Got2 (116340712).
2. 3-(4-Hydroxyphenyl)pyruvate => Homogentisate. 3-(4-Hydroxyphenyl)pyruvate + Oxygen <=> Homogentisate + CO2 (R02521, EC 1.13.11.27). Catalysed by 4-hydroxyphenylpyruvate dioxygenase: 116347978.
3. Homogentisate => 4-Maleylacetoacetate. Homogentisate + Oxygen <=> 4-Maleylacetoacetate (R02519, EC 1.13.11.5). Catalysed by homogentisate 1,2-dioxygenase: hgo (116340590).
4. 4-Maleylacetoacetate <=> 4-Fumarylacetoacetate (R03181, EC 5.2.1.2). Catalysed by maleylacetoacetate isomerase: 116351498, 116351510.
5. 4-Fumarylacetoacetate => Acetoacetate + Fumarate. Acetoacetate + Fumarate <=> 4-Fumarylacetoacetate + H2O (R01364, EC 3.7.1.2). Catalysed by fumarylacetoacetase: Faa (116338503).

[Reaction sequence 2 (genes listed for only part of it)]
1. L-Tyrosine => 3,4-Dihydroxy-L-phenylalanine. L-Tyrosine + Oxygen <=> 3,4-Dihydroxy-L-phenylalanine + H2O (R00731, EC 1.14.18.1). Catalysed by tyrosinase: 116351145. Alternatively: Tetrahydrobiopterin + L-Tyrosine + Oxygen <=> 3,4-Dihydroxy-L-phenylalanine + Dihydrobiopterin + H2O (R01815, EC 1.14.16.2). Catalysed by tyrosine 3-monooxygenase: ple (116345444).
2. 3,4-Dihydroxy-L-phenylalanine => Dopamine. Reaction R02080. No gene is listed for this step.
3. Dopamine => L-Noradrenaline. Dopamine + 2 Ascorbate + Oxygen <=> L-Noradrenaline + 2 Monodehydroascorbate + H2O (R02535, EC 1.14.17.1). Catalysed by dopamine beta-monooxygenase: Tbh (116347605).
4. L-Noradrenaline => L-Adrenaline. Reaction R02533. No gene is listed for this step.

[Further reactions]
* 3,4-Dihydroxy-L-phenylalanine => 3,4-Dihydroxyphenylacetaldehyde. 3,4-Dihydroxy-L-phenylalanine + Oxygen + H2O <=> 3,4-Dihydroxyphenylacetaldehyde + CO2 + Ammonia + Hydrogen peroxide (R11916, EC 4.1.1.107). Catalysed by 3,4-dihydroxyphenylacetaldehyde synthase: 116343942, 116343658.
* 3,4-Dihydroxyphenylacetaldehyde => 3,4-Dihydroxyphenylacetate. 3,4-Dihydroxyphenylacetaldehyde + NAD+ + H2O <=> 3,4-Dihydroxyphenylacetate + NADH + H+ (R03300, EC 1.2.1.5). Catalysed by aldehyde dehydrogenase (NAD(P)+): Aldh-III (116347047).
* 3,4-Dihydroxyphenylacetaldehyde => 3,4-Dihydroxyphenylacetate. 3,4-Dihydroxyphenylacetaldehyde + NADP+ + H2O <=> 3,4-Dihydroxyphenylacetate + NADPH + H+ (R03302, EC 1.2.1.5). Catalysed by aldehyde dehydrogenase (NAD(P)+): Aldh-III.
* 5,6-Dihydroxyindole => Indole-5,6-quinone. 2 5,6-Dihydroxyindole + Oxygen <=> 2 Indole-5,6-quinone + 2 H2O (R04884, EC 1.14.18.1). Catalysed by tyrosinase: 116351145.
* 4-Hydroxyphenylacetaldehyde <=> 4-Hydroxyphenylacetate. 4-Hydroxyphenylacetaldehyde + NAD+ + H2O <=> 4-Hydroxyphenylacetate + NADH + H+ (R02695, EC 1.2.1.5). Catalysed by aldehyde dehydrogenase (NAD(P)+): Aldh-III.
* 3-Fumarylpyruvate => Pyruvate + Fumarate. 3-Fumarylpyruvate + H2O <=> Fumarate + Pyruvate (R01085, EC 3.7.1.5). Catalysed by acylpyruvate hydrolase: 116349494.
* 4-Hydroxyphenylacetaldehyde <=> 4-Hydroxyphenylacetate. 4-Hydroxyphenylacetaldehyde + NADP+ + H2O <=> 4-Hydroxyphenylacetate + NADPH + H+ (R02697, EC 1.2.1.5). Catalysed by aldehyde dehydrogenase (NAD(P)+): Aldh-III.
* L-Tyrosine => Dopaquinone. 3,4-Dihydroxy-L-phenylalanine + L-Tyrosine + Oxygen <=> Dopaquinone + 3,4-Dihydroxy-L-phenylalanine + H2O (R02078, EC 1.14.18.1). Catalysed by tyrosinase: 116351145.
* 3-Methoxy-4-hydroxyphenylacetaldehyde => Homovanillate. 3-Methoxy-4-hydroxyphenylacetaldehyde + NAD+ + H2O <=> Homovanillate + NADH + H+ (R04888, EC 1.2.1.5). Catalysed by aldehyde dehydrogenase (NAD(P)+): Aldh-III.
* 3-Methoxy-4-hydroxyphenylacetaldehyde => Homovanillate. 3-Methoxy-4-hydroxyphenylacetaldehyde + NADP+ + H2O <=> Homovanillate + NADPH + H+ (R04889, EC 1.2.1.5). Catalysed by aldehyde dehydrogenase (NAD(P)+): Aldh-III.
* 3,4-Dihydroxymandelaldehyde <=> 3,4-Dihydroxymandelate. 3,4-Dihydroxymandelaldehyde + NAD+ + H2O <=> 3,4-Dihydroxymandelate + NADH + H+ (R04882, EC 1.2.1.5). Catalysed by aldehyde dehydrogenase (NAD(P)+): Aldh-III.
* 3,4-Dihydroxymandelaldehyde <=> 3,4-Dihydroxymandelate. 3,4-Dihydroxymandelaldehyde + NADP+ + H2O <=> 3,4-Dihydroxymandelate + NADPH + H+ (R04883, EC 1.2.1.5). Catalysed by aldehyde dehydrogenase (NAD(P)+): Aldh-III.
* 3-Methoxy-4-hydroxyphenylglycolaldehyde => 3-Methoxy-4-hydroxymandelate. 3-Methoxy-4-hydroxyphenylglycolaldehyde + NAD+ + H2O <=> 3-Methoxy-4-hydroxymandelate + NADH + H+ (R04891, EC 1.2.1.5). Catalysed by aldehyde dehydrogenase (NAD(P)+): Aldh-III.
* 3-Methoxy-4-hydroxyphenylglycolaldehyde => 3-Methoxy-4-hydroxymandelate. 3-Methoxy-4-hydroxyphenylglycolaldehyde + NADP+ + H2O <=> 3-Methoxy-4-hydroxymandelate + NADPH + H+ (R04892, EC 1.2.1.5). Catalysed by aldehyde dehydrogenase (NAD(P)+): Aldh-III.
* 3,4-Dihydroxyphenylethyleneglycol <=> 3,4-Dihydroxymandelaldehyde. 3,4-Dihydroxyphenylethyleneglycol + NAD+ <=> 3,4-Dihydroxymandelaldehyde + NADH + H+ (R04880, EC 1.1.1.1). Catalysed by S-(hydroxymethyl)glutathione dehydrogenase / alcohol dehydrogenase: Fdh (116343866).

[Other genes on the map]
* Tdc2 (116350804): aromatic-L-amino-acid decarboxylase [K22329; EC 4.1.1.25]

The pathway described above: Tyrosine metabolism - Contarinia nasturtii (swede midge)
KEGG pathway cns00350
Class: Metabolism > Amino acid metabolism

[Modules complete in this genome]
* Tyrosine degradation, tyrosine => homogentisate (M00044)
